NAD(+) biosynthesis in Streptococcus acidominimus

Class: Cofactor biosynthesis. Proteins placed by automatic annotation (unreviewed entries).

Sub-pathway: nicotinate D-ribonucleotide from nicotinate
Step 1 of 1: nicotinate phosphoribosyltransferase (EC 6.3.4.21). Genes: BU200_06210 (A0A1Q8ECZ9)
  5-phospho-alpha-D-ribose 1-diphosphate + nicotinate + ATP + H2O = nicotinate beta-D-ribonucleotide + ADP + phosphate + diphosphate [RHEA:36163]

Sub-pathway: deamido-NAD(+) from nicotinate D-ribonucleotide
Step 1 of 1: nicotinate-nucleotide adenylyltransferase (EC 2.7.7.18). Genes: nadD (BU200_07485, A0A1Q8ECA9)
  nicotinate beta-D-ribonucleotide + ATP + H(+) = deamido-NAD(+) + diphosphate [RHEA:22860]

Sub-pathway: NAD(+) from deamido-NAD(+) (ammonia route)
Step 1 of 1: NAD(+) synthase (EC 6.3.1.5). Genes: nadE (BU200_06205, A0A1Q8ED25)
  deamido-NAD(+) + NH4(+) + ATP = AMP + diphosphate + NAD(+) + H(+) [RHEA:21188]
